Organism: Quercus lobata
Source: MapMan bin assignment (PLAZA 5.0)

Genes assigned to this bin (12):
LOC115968348, LOC115970813, LOC115972222, LOC115972341, LOC115974773, LOC115975718, QL11p004728, QL11p004763, QL11p012839, QL11p012846, QL11p020866, RAN1

MapMan bin: Solute transport > primary active transport > P-type ATPase superfamily > P1 family > P1B-type heavy metal cation-transporting ATPase (HMA)
Identifier: 24.1.2.1.1
Parent bin: Solute transport > primary active transport > P-type ATPase superfamily > P1 family
